# Carbon fixation pathways in prokaryotes - Allocoprobacillus halotolerans
KEGG pathway ahq00720
Organism: Allocoprobacillus halotolerans (Prokaryotes > Bacteria > other Bacillota > Allocoprobacillus)
Derived from the reference map by orthology, which does not show that the pathway is active here.
Class: Metabolism > Energy metabolism

Carbon fixation is an important pathway for autotrophs living in various environments. Plants and cyanobacteria fix CO2 as organic compounds using solar energy mainly by the reductive pentose phosphate cycle (also called Calvin cycle, Calvin-Benson cycle, or Calvin-Benson-Bassham cycle). There are, at least, five additional carbon fixation pathways known to exist in autotrophic bacteria and archaea, which differ in reducing compounds, energy source, and oxygen sensitivity of enzymes. (i) The reductive citric acid cycle (Arnon-Buchanan cycle) is found in microaerophiles and anaerobes, such as green sulfur bacteria. In one complete turn of this cycle, four molecules of CO2 are fixed by the enzymes that are sensitive to oxygen, resulting in the production of one molecule of oxaloacetate, which is itself an intermediate of the cycle. (ii) The reductive acetyl-CoA pathway (Wood-Ljungdahl pathway) is found in strictly anaerobic bacteria and archaea (Proteobacteria, Planctomycetes, Spirochaetes, and Euryarchaeota), some of which are methane-forming. A bifunctional enzyme, carbon monoxide dehydrogenase/acetyl-CoA synthase, catalyzes the reactions from CO2 to CO and from CO2 to a methyl group, and then to generate acetyl-CoA. (iii) The 3-hydroxypropionate bicycle is found in some green non-sulphur bacteria of the family Chloroflexaceae. In one complete turn of this bicycle, three molecules of bicarbonate are converted into one molecule of pyruvate. In addition, this bicycle provides the secondary benefit of useful intermediates for biosynthesis: acetyl-CoA, glyoxylate, and succinyl-CoA. (iv) The hydroxypropionate-hydroxybutyrate cycle is found in aerobic Crenarchaeota, Acidianus, Metallosphaera, and Sulfolobales. Some of the intermediates and the carboxylation reactions are the same as in the 3-hydroxypropionate bicycle. One complete turn of this cycle generates two molecules of acetyl-CoA, one of which is reutilized in the the cycle and the other is removed for cell material biosynthesis. (v) The dicarboxylate-hydroxybutyrate cycle was named after its intermediates: succinate (a kind of dicarboxylate) and hydroxybutyrate. This cycle has been found only in Ignicoccus hospitals, a strictly anaerobic hyperthermophilic archaea. Recent genome study suggests that this cycle may exist in Desulfurococcales (to which Ignicoccus belongs) and Thermoproteales (a taxon close to the origin of archaea). The first half of the cycle, from acetyl-CoA to succinate-CoA, corresponds to the reductive citric acid cycle and the latter half of the cycle, from succinate-CoA to two molecules of acetyl-CoA, corresponds to the hydroxypropionate-hydroxybutyrate cycle.

## Reactions
  Acetyl-CoA => Malonyl-CoA. ATP + Acetyl-CoA + HCO3- <=> ADP + Orthophosphate + Malonyl-CoA (R00742, EC 6.4.1.2). Catalysed by acetyl-CoA carboxylase, biotin carboxylase subunit: accC (NMU03_11540); acetyl-CoA carboxylase carboxyl transferase subunit alpha: NMU03_11550; acetyl-CoA carboxylase carboxyl transferase subunit beta: accD (NMU03_11545); acetyl-CoA carboxylase biotin carboxyl carrier protein: NMU03_11535.
  Fumarate <=> (S)-Malate. (S)-Malate <=> Fumarate + H2O (R01082, EC 4.2.1.2). Catalysed by fumarate hydratase subunit beta: NMU03_12305.
  Acetyl-CoA => Pyruvate. 2 Reduced ferredoxin + Acetyl-CoA + CO2 + 2 H+ <=> 2 Oxidized ferredoxin + Pyruvate + CoA (R01196, EC 1.2.7.1). Catalysed by pyruvate-ferredoxin/flavodoxin oxidoreductase: nifJ (NMU03_15305).
  Acetyl-CoA => Pyruvate. Pyruvate + CoA + Oxidized flavodoxin <=> Acetyl-CoA + CO2 + Reduced flavodoxin (R10866, EC 1.2.8.1). Catalysed by pyruvate-ferredoxin/flavodoxin oxidoreductase: nifJ.
  Pyruvate => Phosphoenolpyruvate. ATP + Pyruvate + Orthophosphate <=> AMP + Phosphoenolpyruvate + Diphosphate (R00206, EC 2.7.9.1). Catalysed by pyruvate, orthophosphate dikinase: ppdK (NMU03_14845).
  Isocitrate => cis-Aconitate. Isocitrate <=> cis-Aconitate + H2O (R01900, EC 4.2.1.3). Catalysed by aconitate hydratase: NMU03_02815.
  cis-Aconitate => Citrate. Citrate <=> cis-Aconitate + H2O (R01325, EC 4.2.1.3). Catalysed by aconitate hydratase: NMU03_02815.
  10-Formyltetrahydrofolate => 5,10-Methenyltetrahydrofolate. 5,10-Methenyltetrahydrofolate + H2O <=> 10-Formyltetrahydrofolate + H+ (R01655, EC 3.5.4.9). Catalysed by methylenetetrahydrofolate dehydrogenase (NADP+) / methenyltetrahydrofolate cyclohydrolase: folD (NMU03_05295).
  5,10-Methenyltetrahydrofolate => 5,10-Methylenetetrahydrofolate. 5,10-Methylenetetrahydrofolate + NADP+ <=> 5,10-Methenyltetrahydrofolate + NADPH (R01220, EC 1.5.1.5). Catalysed by methylenetetrahydrofolate dehydrogenase (NADP+) / methenyltetrahydrofolate cyclohydrolase: folD.
  5,10-Methylenetetrahydrofolate => 5-Methyltetrahydrofolate. 5-Methyltetrahydrofolate + NAD+ <=> 5,10-Methylenetetrahydrofolate + NADH + H+ (R07168, EC 1.5.1.54). Catalysed by methylenetetrahydrofolate reductase (NADH): metF (NMU03_00550).
  Acetyl phosphate <=> Acetate. ATP + Acetate <=> ADP + Acetyl phosphate (R00315, EC 2.7.2.1). Catalysed by acetate kinase: NMU03_16730.
